Organism: Coffea canephora. Proteins placed by automatic annotation (unreviewed entries).

Sub-pathway: L-phenylalanine from L-arogenate
Step 1 of 1: arogenate dehydratase (EC 4.2.1.91). Genes: GSCOC_T00024045001 (A0A068UH55), GSCOC_T00028077001 (A0A068UKD4)
  L-arogenate + H(+) = L-phenylalanine + CO2 + H2O [RHEA:12536]

Sub-pathway: phenylpyruvate from prephenate
Step 1 of 1: prephenate dehydratase (EC 4.2.1.51); arogenate dehydratase (EC 4.2.1.91). Genes: GSCOC_T00017791001 (A0A068U792), GSCOC_T00031660001 (A0A068URB6)
  prephenate + H(+) = 3-phenylpyruvate + CO2 + H2O [RHEA:21648]
  L-arogenate + H(+) = L-phenylalanine + CO2 + H2O [RHEA:12536]

Pathway: L-phenylalanine biosynthesis (amino-acid biosynthesis) in Coffea canephora.
